Pathway: statin pharmacokinetics pathway
Species: Canis lupus familiaris
Database: Rat Genome Database Pathway Ontology annotations
Description: The pathway of processing - absorption, distribution, metabolism or elimination - of statin. Statins are a class of drugs used to lower cholesterol. They act as inhibitors of HMG-CoA reductase, the enzyme that catalyzes an early rate-limiting step in cholesterol biosynthesis. Genetic variations can result in changes in the availability of the drug.
Identifier: PW:0000729
Parent terms: is a statin drug pathway
Evidence codes: ISO sequence orthology

Genes annotated directly (9):
- ABCB1 (ATP binding cassette subfamily B member 1): ISO PMID:17353665
- ABCB11 (ATP binding cassette subfamily B member 11): ISO PMID:15901796
- ABCC2 (ATP binding cassette subfamily C member 2): ISO PMID:17353665
- ABCG2 (ATP binding cassette subfamily G member 2): ISO PMID:17353665
- CYP2C41 (cytochrome P450 2C41): ISO PMID:17353665
- CYP2D15 (cytochrome P450 2D): ISO PMID:17353665
- CYP3A4 (cytochrome P450, family 3, subfamily A, polypeptide 4): ISO PMID:17353665
- SLCO1B2 (solute carrier organic anion transporter family member 1B2): ISO PMID:17353665
- SLCO2B1 (solute carrier organic anion transporter family member 2B1): ISO PMID:17353665
